L-lysine biosynthesis via DAP pathway in Bradyrhizobium shewense

Class: Amino-acid biosynthesis. Proteins placed by automatic annotation (unreviewed entries).

Sub-pathway: (S)-tetrahydrodipicolinate from L-aspartate
Step 1 of 4: aspartate kinase (EC 2.7.2.4). Genes: GA0061098_102932 (A0A1C3XR22)
  L-aspartate + ATP = 4-phospho-L-aspartate + ADP [RHEA:23776]
Step 2 of 4: aspartate-semialdehyde dehydrogenase (EC 1.2.1.11). Genes: asd (GA0061098_101570, A0A1C3XFR3), asd (GA0061098_101997, A0A1C3XMM3)
  L-aspartate 4-semialdehyde + phosphate + NADP(+) = 4-phospho-L-aspartate + NADPH + H(+) [RHEA:24284]
Step 3 of 4: 4-hydroxy-tetrahydrodipicolinate synthase (EC 4.3.3.7). Genes: dapA (GA0061098_1008157, A0A1C3WKR5), dapA (GA0061098_1011234, A0A1C3X2L2), dapA (GA0061098_105020, A0A1C3XTW3)
  L-aspartate 4-semialdehyde + pyruvate = (2S,4S)-4-hydroxy-2,3,4,5-tetrahydrodipicolinate + H2O + H(+) [RHEA:34171]
Step 4 of 4: 4-hydroxy-tetrahydrodipicolinate reductase (EC 1.17.1.8). Genes: dapB (GA0061098_1013222, A0A1C3XB02)
  (S)-2,3,4,5-tetrahydrodipicolinate + NAD(+) + H2O = (2S,4S)-4-hydroxy-2,3,4,5-tetrahydrodipicolinate + NADH + H(+) [RHEA:35323]
  (S)-2,3,4,5-tetrahydrodipicolinate + NADP(+) + H2O = (2S,4S)-4-hydroxy-2,3,4,5-tetrahydrodipicolinate + NADPH + H(+) [RHEA:35331]
Step 4 of 4: 4-hydroxy-tetrahydrodipicolinate reductase (EC 1.17.1.8). Genes: dapB (GA0061098_1009190, A0A1C3WSX7)
  (S)-2,3,4,5-tetrahydrodipicolinate + NADP(+) + H2O = (2S,4S)-4-hydroxy-2,3,4,5-tetrahydrodipicolinate + NADPH + H(+) [RHEA:35331]
  (S)-2,3,4,5-tetrahydrodipicolinate + NAD(+) + H2O = (2S,4S)-4-hydroxy-2,3,4,5-tetrahydrodipicolinate + NADH + H(+) [RHEA:35323]

Sub-pathway: LL-2,6-diaminopimelate from (S)-tetrahydrodipicolinate (succinylase route)
Step 1 of 3: 2,3,4,5-tetrahydropyridine-2,6-dicarboxylate N-succinyltransferase (EC 2.3.1.117). Genes: dapD (GA0061098_100332, A0A1C3UZJ6)
  (S)-2,3,4,5-tetrahydrodipicolinate + succinyl-CoA + H2O = (S)-2-succinylamino-6-oxoheptanedioate + CoA [RHEA:17325]
Step 3 of 3: succinyl-diaminopimelate desuccinylase (EC 3.5.1.18). Genes: dapE (GA0061098_100330, A0A1C3UZV4)
  N-succinyl-(2S,6S)-2,6-diaminopimelate + H2O = (2S,6S)-2,6-diaminopimelate + succinate [RHEA:22608]

Sub-pathway: DL-2,6-diaminopimelate from LL-2,6-diaminopimelate
Step 1 of 1: diaminopimelate epimerase (EC 5.1.1.7). Genes: dapF (GA0061098_101974, A0A1C3XMI3)
  (2S,6S)-2,6-diaminopimelate = meso-2,6-diaminopimelate [RHEA:15393]

Sub-pathway: L-lysine from DL-2,6-diaminopimelate
Step 1 of 1: diaminopimelate decarboxylase (EC 4.1.1.20). Genes: lysA (GA0061098_1010250, A0A1C3WXY9)
  meso-2,6-diaminopimelate + H(+) = L-lysine + CO2 [RHEA:15101]
